Leucodelphinidin biosynthesis

Organism: Vigna angularis
Source: Plant Reactome R-VAN-1119322; GO: obsolete leucoanthocyanidin biosynthetic process (GO:0051557)

Inferred computationally, by protein orthology, from the curated rice pathway; names of forms and residue numbers follow that pathway's proteins.

Part of: Secondary metabolism

Steps (the source gives no order):

1. eriodictyol+O2+alpha-ketoglutarate->dihydroquercetin+CO2+succinate
Reaction: eriodictyol + O2 + 2OG => dihydroquercetin + CO2 + SUCCA
Location: cytosol
Catalysed by: LOC108323664, flavanone 3-dioxygenase activity (EC 1.14.11.9)
Where:
  2OG = 2-oxoglutarate(2-)
  dihydroquercetin = (+)-taxifolin
  SUCCA = succinate(2-)

2. dihydrokaempferol + NADPH + H+ + O2 -> dihydroquercetin + NADP+ + H2O
Reaction: dihydrokaempferol + NADPH + H+ + O2 => dihydroquercetin + NADP+ + H2O
Location: cytosol
Catalysed by: Homologues of flavonoid-3-hydroxylase (LOC_OS10G16974.1), flavonoid 3'-monooxygenase activity (EC 1.14.14.82)
Where:
  Homologues of flavonoid-3-hydroxylase (LOC_OS10G16974.1) = any of LOC108329986, LOC108336235

Participating genes (3): LOC108323664, LOC108329986, LOC108336235